A KEGG organism pathway
Organism: Candidatus Nitronauta litoralis (Prokaryotes > Bacteria > Nitrospinota > Nitronauta)
Genes are placed on KEGG's reference pathway by orthology. The organism may not use every step.
Only part of this genome's gene assignments is listed here.

Genes:
G3M70_17595: NADP-dependent isocitrate dehydrogenase [K00031; EC 1.1.1.42]
G3M70_10030: long-chain fatty acid--CoA ligase [K01897; EC 6.2.1.3]

This pathway is Peroxisome - Candidatus Nitronauta litoralis.
KEGG pathway nli04146
Class: Cellular Processes > Transport and catabolism

Peroxisomes are essential organelles that play a key role in redox signalling and lipid homeostasis. They contribute to many crucial metabolic processes such as fatty acid oxidation, biosynthesis of ether lipids and free radical detoxification. The biogenesis of peroxisomes starts with the early peroxins PEX3, PEX16 and PEX19 and proceeds via several steps. The import of membrane proteins into peroxisomes needs PEX19 for recognition, targeting and insertion via docking at PEX3. Matrix proteins in the cytosol are recognized by peroxisomal targeting signals (PTS) and transported to the docking complex at the peroxisomal membrane. Peroxisomes' deficiencies lead to severe and often fatal inherited peroxisomal disorders (PD). PDs are usually classified in two groups. The first group is disorders of peroxisome biogenesis which include Zellweger syndrome, and the second group is single peroxisomal enzyme deficiencies.
